Organism: Tortispora caseinolytica NRRL Y-17796. Proteins placed by automatic annotation (unreviewed entries).

Sub-pathway: 2-hydroxy-3-oxobutyl phosphate from D-ribulose 5-phosphate
Step 1 of 1: 3,4-dihydroxy-2-butanone-4-phosphate synthase (EC 4.1.99.12). Genes: CANCADRAFT_87084 (A0A1E4TL42)
  D-ribulose 5-phosphate = (2S)-2-hydroxy-3-oxobutyl phosphate + formate + H(+) [RHEA:18457]

Pathway: riboflavin biosynthesis (cofactor biosynthesis) in Tortispora caseinolytica NRRL Y-17796.
